Organism: Coprinopsis cinerea okayama7#130. Proteins placed by automatic annotation (unreviewed entries).

Other members. Genes: CC1G_01270 (A8NY70)

Pathway: iron-sulfur cluster biosynthesis (cofactor biosynthesis) in Coprinopsis cinerea okayama7#130.
